# Protein modification > ADP-ribosylation > protein ADP-ribosyltransferase (PARP)

Organism: Hordeum vulgare
Source: MapMan bin assignment (PLAZA 5.0)

Genes assigned to this bin (3):
- Horvu_MOREX_1H01G501500
- Horvu_MOREX_7H01G574100
- Horvu_MOREX_1H01G042200

Identifier: 18.5.1
Parent bin: Protein modification > ADP-ribosylation
